Organism: Lupinus albus
Source: MapMan bin assignment (PLAZA 5.0)

Genes assigned to this bin (1):
- Lalb_Chr24g0402151

MapMan bin: Carbohydrate metabolism > starch metabolism > granule initiation > initiation factor (MRC/PII1)
Identifier: 3.2.1.3
Parent bin: Carbohydrate metabolism > starch metabolism > granule initiation
